One subsystem of ecModel_batch (Yeast-Species-GEMs, ec_Saccharomyces_eubayanus_GEM), a genome-scale metabolic model of Saccharomyces eubayanus: 802 reactions and 40 genes (part 1 of 7).

1. ethanolamine kinase, EC 2.7.1.32, 2.7.1.82
   ATP + ethanolamine → ADP + H+ + O-phosphoethanolamine  (cytoplasm)
   Genes: EKI1 or CKI1

2. phosphoethanolamine cytidyltransferase, EC 2.7.7.14
   CTP + H+ + O-phosphoethanolamine → CDP-ethanolamine + diphosphate  (cytoplasm)
   Genes: ECT1

3. glycerophosphodiester phosphodiesterase (glycerophosphocholine), EC 3.1.4.46
   H2O + sn-glycero-3-phosphocholine → choline + glycerol 3-phosphate + H+  (cytoplasm)
   Genes: GDE1

4. choline kinase, EC 2.7.1.32
   ATP + choline → ADP + choline phosphate + H+  (cytoplasm)
   Genes: CKI1

5. choline phosphate cytididyltransferase, EC 2.7.7.15
   choline phosphate + CTP + H+ → CDP-choline + diphosphate  (cytoplasm)
   Genes: PCT1

6. glycerol-3-phosphate acyltransferase (16:0), ER membrane, EC 2.3.1.15, 2.3.1.42
   palmitoyl-CoA + glycerol 3-phosphate → CoA + 1-acyl-sn-glycerol 3-phosphate (16:0)  (endoplasmic reticulum membrane)
   Genes: SCT1 or GPT2

7. 1-acyl-sn-glycerol-3-phosphate acyltransferase (1-16:0, 2-16:1), ER membrane, EC 2.3.1.23, 2.3.1.51
   palmitoleoyl-CoA(4-) + 1-acyl-sn-glycerol 3-phosphate (16:0) → CoA + phosphatidate (1-16:0, 2-16:1)  (endoplasmic reticulum membrane)
   Genes: ALE1

8. PA phosphatase (1-16:0, 2-16:1), ER membrane, EC 3.1.3.4
   H2O + phosphatidate (1-16:0, 2-16:1) → phosphate + diglyceride (1-16:0, 2-16:1)  (endoplasmic reticulum membrane)
   Genes: PAH1

9. DAG kinase (1-16:0, 2-16:1), ER membrane, EC 2.7.1.174
   diglyceride (1-16:0, 2-16:1) + CTP → H+ + phosphatidate (1-16:0, 2-16:1) + CDP  (endoplasmic reticulum membrane)
   Genes: DGK1

10. CDP-diacylglycerol synthase (1-16:0, 2-16:1), ER membrane (No1)
   H+ [endoplasmic reticulum membrane] + phosphatidate (1-16:0, 2-16:1) [endoplasmic reticulum membrane] + CTP [endoplasmic reticulum membrane] + 3.1141e-05 prot_A0A0L8RNI6 [cytoplasm] → diphosphate [endoplasmic reticulum membrane] + CDP-diacylglycerol (1-16:0, 2-16:1) [endoplasmic reticulum membrane]
   Genes: CDS1

11. PS synthase (1-16:0, 2-16:1), ER membrane (No1)
   CDP-diacylglycerol (1-16:0, 2-16:1) [endoplasmic reticulum membrane] + L-serine [endoplasmic reticulum membrane] + 0.00017921 prot_A0A0L8RKF8 [cytoplasm] → H+ [endoplasmic reticulum membrane] + CMP [endoplasmic reticulum membrane] + phosphatidyl-L-serine (1-16:0, 2-16:1) [endoplasmic reticulum membrane]
   Genes: CHO1

12. PI synthase (1-16:0, 2-16:1), ER membrane (No1)
   CDP-diacylglycerol (1-16:0, 2-16:1) [endoplasmic reticulum membrane] + myo-inositol [endoplasmic reticulum membrane] + 0.00061275 prot_A0A0L8RAG2 [cytoplasm] → H+ [endoplasmic reticulum membrane] + CMP [endoplasmic reticulum membrane] + 1-phosphatidyl-1D-myo-inositol (1-16:0, 2-16:1) [endoplasmic reticulum membrane]
   Genes: PIS1

13. CDP-diacylglycerol synthase (1-16:0, 2-16:1), ER membrane (reversible) (No1)
   diphosphate [endoplasmic reticulum membrane] + CDP-diacylglycerol (1-16:0, 2-16:1) [endoplasmic reticulum membrane] + 3.1141e-05 prot_A0A0L8RNI6 [cytoplasm] → H+ [endoplasmic reticulum membrane] + phosphatidate (1-16:0, 2-16:1) [endoplasmic reticulum membrane] + CTP [endoplasmic reticulum membrane]
   Genes: CDS1

14. DAG kinase (1-16:1, 2-16:1), ER membrane, EC 2.7.1.174
   diglyceride (1-16:1, 2-16:1) + CTP → H+ + phosphatidate (1-16:1, 2-16:1) + CDP  (endoplasmic reticulum membrane)
   Genes: DGK1

15. PA phosphatase (1-16:1, 2-16:1), ER membrane, EC 3.1.3.4
   H2O + phosphatidate (1-16:1, 2-16:1) → phosphate + diglyceride (1-16:1, 2-16:1)  (endoplasmic reticulum membrane)
   Genes: PAH1

16. ethanolaminephosphotransferase (1-16:1, 2-16:1), ER membrane, EC 2.7.8.1, 2.7.8.2
   diglyceride (1-16:1, 2-16:1) + CDP-ethanolamine → H+ + CMP + phosphatidylethanolamine (1-16:1, 2-16:1)  (endoplasmic reticulum membrane)
   Genes: EPT1

17. PE methyltransferase (1-16:1, 2-16:1), ER membrane (arm)
   S-adenosyl-L-methionine + phosphatidylethanolamine (1-16:1, 2-16:1) → pmet_r_2489  (endoplasmic reticulum membrane)
   Genes: CHO2 or OPI3

18. PE methyltransferase (1-16:1, 2-16:1), ER membrane (No1)
   9.7012e-06 prot_A0A0L8RJQ0 [cytoplasm] + pmet_r_2489 [endoplasmic reticulum membrane] → H+ [endoplasmic reticulum membrane] + S-adenosyl-L-homocysteine [endoplasmic reticulum membrane] + phosphatidyl-N-methylethanolamine (1-16:1, 2-16:1) [endoplasmic reticulum membrane]
   Genes: CHO2

19. phosphatidyl-N-methylethanolamine methyltransferase (1-16:1, 2-16:1), ER membrane (No1)
   S-adenosyl-L-methionine [endoplasmic reticulum membrane] + phosphatidyl-N-methylethanolamine (1-16:1, 2-16:1) [endoplasmic reticulum membrane] + 3.9683e-05 prot_A0A0L8RH39 [cytoplasm] → H+ [endoplasmic reticulum membrane] + S-adenosyl-L-homocysteine [endoplasmic reticulum membrane] + phosphatidyl-N,N-dimethylethanolamine (1-16:1, 2-16:1) [endoplasmic reticulum membrane]
   Genes: OPI3

20. phosphatidyl-N,N-dimethylethanolamine methyltransferase (1-16:1, 2-16:1), ER membrane (No1)
   S-adenosyl-L-methionine [endoplasmic reticulum membrane] + phosphatidyl-N,N-dimethylethanolamine (1-16:1, 2-16:1) [endoplasmic reticulum membrane] + 3.9683e-05 prot_A0A0L8RH39 [cytoplasm] → H+ [endoplasmic reticulum membrane] + S-adenosyl-L-homocysteine [endoplasmic reticulum membrane] + phosphatidylcholine (1-16:1, 2-16:1) [endoplasmic reticulum membrane]
   Genes: OPI3

21. PC phospholipase B (1-16:1, 2-16:1), ER membrane (No1)
   H2O [endoplasmic reticulum membrane] + phosphatidylcholine (1-16:1, 2-16:1) [endoplasmic reticulum membrane] + 1.4065e-07 prot_A0A0L8RCW1 [cytoplasm] → H+ [endoplasmic reticulum membrane] + palmitoleate [endoplasmic reticulum membrane] + 1-acylglycerophosphocholine (16:1) [endoplasmic reticulum membrane]
   Genes: NTE1

22. LPC phospholipase B (16:1), ER membrane (No1)
   H2O [endoplasmic reticulum membrane] + 1-acylglycerophosphocholine (16:1) [endoplasmic reticulum membrane] + 1.4065e-07 prot_A0A0L8RCW1 [cytoplasm] → H+ [endoplasmic reticulum membrane] + palmitoleate [endoplasmic reticulum membrane] + sn-glycero-3-phosphocholine [endoplasmic reticulum membrane]
   Genes: NTE1

23. PE methyltransferase (1-16:1, 2-16:1), ER membrane (No2)
   3.9683e-05 prot_A0A0L8RH39 [cytoplasm] + pmet_r_2489 [endoplasmic reticulum membrane] → H+ [endoplasmic reticulum membrane] + S-adenosyl-L-homocysteine [endoplasmic reticulum membrane] + phosphatidyl-N-methylethanolamine (1-16:1, 2-16:1) [endoplasmic reticulum membrane]
   Genes: OPI3

24. cholinephosphotransferase (1-16:1, 2-16:1), ER membrane, EC 2.7.8.1, 2.7.8.2
   diglyceride (1-16:1, 2-16:1) + CDP-choline → H+ + CMP + phosphatidylcholine (1-16:1, 2-16:1)  (endoplasmic reticulum membrane)
   Genes: EPT1 or CPT1

25. CDP-diacylglycerol synthase (1-16:1, 2-16:1), ER membrane (No1)
   H+ [endoplasmic reticulum membrane] + phosphatidate (1-16:1, 2-16:1) [endoplasmic reticulum membrane] + CTP [endoplasmic reticulum membrane] + 3.1141e-05 prot_A0A0L8RNI6 [cytoplasm] → diphosphate [endoplasmic reticulum membrane] + CDP-diacylglycerol (1-16:1, 2-16:1) [endoplasmic reticulum membrane]
   Genes: CDS1

26. PS synthase (1-16:1, 2-16:1), ER membrane (No1)
   CDP-diacylglycerol (1-16:1, 2-16:1) [endoplasmic reticulum membrane] + L-serine [endoplasmic reticulum membrane] + 0.00017921 prot_A0A0L8RKF8 [cytoplasm] → H+ [endoplasmic reticulum membrane] + CMP [endoplasmic reticulum membrane] + phosphatidyl-L-serine (1-16:1, 2-16:1) [endoplasmic reticulum membrane]
   Genes: CHO1

27. PI synthase (1-16:1, 2-16:1), ER membrane (No1)
   CDP-diacylglycerol (1-16:1, 2-16:1) [endoplasmic reticulum membrane] + myo-inositol [endoplasmic reticulum membrane] + 0.00061275 prot_A0A0L8RAG2 [cytoplasm] → H+ [endoplasmic reticulum membrane] + CMP [endoplasmic reticulum membrane] + 1-phosphatidyl-1D-myo-inositol (1-16:1, 2-16:1) [endoplasmic reticulum membrane]
   Genes: PIS1

28. CDP-diacylglycerol synthase (1-16:1, 2-16:1), ER membrane (reversible) (No1)
   diphosphate [endoplasmic reticulum membrane] + CDP-diacylglycerol (1-16:1, 2-16:1) [endoplasmic reticulum membrane] + 3.1141e-05 prot_A0A0L8RNI6 [cytoplasm] → H+ [endoplasmic reticulum membrane] + phosphatidate (1-16:1, 2-16:1) [endoplasmic reticulum membrane] + CTP [endoplasmic reticulum membrane]
   Genes: CDS1

29. DAG kinase (1-18:0, 2-16:1), ER membrane, EC 2.7.1.174
   diglyceride (1-18:0, 2-16:1) + CTP → H+ + phosphatidate (1-18:0, 2-16:1) + CDP  (endoplasmic reticulum membrane)
   Genes: DGK1

30. PA phosphatase (1-18:0, 2-16:1), ER membrane, EC 3.1.3.4
   H2O + phosphatidate (1-18:0, 2-16:1) → phosphate + diglyceride (1-18:0, 2-16:1)  (endoplasmic reticulum membrane)
   Genes: PAH1

31. ethanolaminephosphotransferase (1-18:0, 2-16:1), ER membrane, EC 2.7.8.1, 2.7.8.2
   diglyceride (1-18:0, 2-16:1) + CDP-ethanolamine → H+ + CMP + phosphatidylethanolamine (1-18:0, 2-16:1)  (endoplasmic reticulum membrane)
   Genes: EPT1

32. PE methyltransferase (1-18:0, 2-16:1), ER membrane (arm)
   S-adenosyl-L-methionine + phosphatidylethanolamine (1-18:0, 2-16:1) → pmet_r_2490  (endoplasmic reticulum membrane)
   Genes: CHO2 or OPI3

33. PE methyltransferase (1-18:0, 2-16:1), ER membrane (No1)
   9.7012e-06 prot_A0A0L8RJQ0 [cytoplasm] + pmet_r_2490 [endoplasmic reticulum membrane] → H+ [endoplasmic reticulum membrane] + S-adenosyl-L-homocysteine [endoplasmic reticulum membrane] + phosphatidyl-N-methylethanolamine (1-18:0, 2-16:1) [endoplasmic reticulum membrane]
   Genes: CHO2

34. phosphatidyl-N-methylethanolamine methyltransferase (1-18:0, 2-16:1), ER membrane (No1)
   S-adenosyl-L-methionine [endoplasmic reticulum membrane] + phosphatidyl-N-methylethanolamine (1-18:0, 2-16:1) [endoplasmic reticulum membrane] + 3.9683e-05 prot_A0A0L8RH39 [cytoplasm] → H+ [endoplasmic reticulum membrane] + S-adenosyl-L-homocysteine [endoplasmic reticulum membrane] + phosphatidyl-N,N-dimethylethanolamine (1-18:0, 2-16:1) [endoplasmic reticulum membrane]
   Genes: OPI3

35. phosphatidyl-N,N-dimethylethanolamine methyltransferase (1-18:0, 2-16:1), ER membrane (No1)
   S-adenosyl-L-methionine [endoplasmic reticulum membrane] + phosphatidyl-N,N-dimethylethanolamine (1-18:0, 2-16:1) [endoplasmic reticulum membrane] + 3.9683e-05 prot_A0A0L8RH39 [cytoplasm] → H+ [endoplasmic reticulum membrane] + S-adenosyl-L-homocysteine [endoplasmic reticulum membrane] + phosphatidylcholine (1-18:0, 2-16:1) [endoplasmic reticulum membrane]
   Genes: OPI3

36. PC phospholipase B (1-18:0, 2-16:1), ER membrane (No1)
   H2O [endoplasmic reticulum membrane] + phosphatidylcholine (1-18:0, 2-16:1) [endoplasmic reticulum membrane] + 1.4065e-07 prot_A0A0L8RCW1 [cytoplasm] → H+ [endoplasmic reticulum membrane] + palmitoleate [endoplasmic reticulum membrane] + 1-acylglycerophosphocholine (18:0) [endoplasmic reticulum membrane]
   Genes: NTE1

37. LPC phospholipase B (18:0), ER membrane (No1)
   H2O [endoplasmic reticulum membrane] + 1-acylglycerophosphocholine (18:0) [endoplasmic reticulum membrane] + 1.4065e-07 prot_A0A0L8RCW1 [cytoplasm] → H+ [endoplasmic reticulum membrane] + stearate [endoplasmic reticulum membrane] + sn-glycero-3-phosphocholine [endoplasmic reticulum membrane]
   Genes: NTE1

38. PE methyltransferase (1-18:0, 2-16:1), ER membrane (No2)
   3.9683e-05 prot_A0A0L8RH39 [cytoplasm] + pmet_r_2490 [endoplasmic reticulum membrane] → H+ [endoplasmic reticulum membrane] + S-adenosyl-L-homocysteine [endoplasmic reticulum membrane] + phosphatidyl-N-methylethanolamine (1-18:0, 2-16:1) [endoplasmic reticulum membrane]
   Genes: OPI3

39. cholinephosphotransferase (1-18:0, 2-16:1), ER membrane, EC 2.7.8.1, 2.7.8.2
   diglyceride (1-18:0, 2-16:1) + CDP-choline → H+ + CMP + phosphatidylcholine (1-18:0, 2-16:1)  (endoplasmic reticulum membrane)
   Genes: EPT1 or CPT1

40. CDP-diacylglycerol synthase (1-18:0, 2-16:1), ER membrane (No1)
   H+ [endoplasmic reticulum membrane] + phosphatidate (1-18:0, 2-16:1) [endoplasmic reticulum membrane] + CTP [endoplasmic reticulum membrane] + 3.1141e-05 prot_A0A0L8RNI6 [cytoplasm] → diphosphate [endoplasmic reticulum membrane] + CDP-diacylglycerol (1-18:0, 2-16:1) [endoplasmic reticulum membrane]
   Genes: CDS1

41. PS synthase (1-18:0, 2-16:1), ER membrane (No1)
   CDP-diacylglycerol (1-18:0, 2-16:1) [endoplasmic reticulum membrane] + L-serine [endoplasmic reticulum membrane] + 0.00017921 prot_A0A0L8RKF8 [cytoplasm] → H+ [endoplasmic reticulum membrane] + CMP [endoplasmic reticulum membrane] + phosphatidyl-L-serine (1-18:0, 2-16:1) [endoplasmic reticulum membrane]
   Genes: CHO1

42. PI synthase (1-18:0, 2-16:1), ER membrane (No1)
   CDP-diacylglycerol (1-18:0, 2-16:1) [endoplasmic reticulum membrane] + myo-inositol [endoplasmic reticulum membrane] + 0.00061275 prot_A0A0L8RAG2 [cytoplasm] → H+ [endoplasmic reticulum membrane] + CMP [endoplasmic reticulum membrane] + 1-phosphatidyl-1D-myo-inositol (1-18:0, 2-16:1) [endoplasmic reticulum membrane]
   Genes: PIS1

43. CDP-diacylglycerol synthase (1-18:0, 2-16:1), ER membrane (reversible) (No1)
   diphosphate [endoplasmic reticulum membrane] + CDP-diacylglycerol (1-18:0, 2-16:1) [endoplasmic reticulum membrane] + 3.1141e-05 prot_A0A0L8RNI6 [cytoplasm] → H+ [endoplasmic reticulum membrane] + phosphatidate (1-18:0, 2-16:1) [endoplasmic reticulum membrane] + CTP [endoplasmic reticulum membrane]
   Genes: CDS1

44. DAG kinase (1-18:1, 2-16:1), ER membrane, EC 2.7.1.174
   diglyceride (1-18:1, 2-16:1) + CTP → H+ + phosphatidate (1-18:1, 2-16:1) + CDP  (endoplasmic reticulum membrane)
   Genes: DGK1

45. PA phosphatase (1-18:1, 2-16:1), ER membrane, EC 3.1.3.4
   H2O + phosphatidate (1-18:1, 2-16:1) → phosphate + diglyceride (1-18:1, 2-16:1)  (endoplasmic reticulum membrane)
   Genes: PAH1

46. ethanolaminephosphotransferase (1-18:1, 2-16:1), ER membrane, EC 2.7.8.1, 2.7.8.2
   diglyceride (1-18:1, 2-16:1) + CDP-ethanolamine → H+ + CMP + phosphatidylethanolamine (1-18:1, 2-16:1)  (endoplasmic reticulum membrane)
   Genes: EPT1

47. PE methyltransferase (1-18:1, 2-16:1), ER membrane (arm)
   S-adenosyl-L-methionine + phosphatidylethanolamine (1-18:1, 2-16:1) → pmet_r_2491  (endoplasmic reticulum membrane)
   Genes: CHO2 or OPI3

48. PE methyltransferase (1-18:1, 2-16:1), ER membrane (No1)
   9.7012e-06 prot_A0A0L8RJQ0 [cytoplasm] + pmet_r_2491 [endoplasmic reticulum membrane] → H+ [endoplasmic reticulum membrane] + S-adenosyl-L-homocysteine [endoplasmic reticulum membrane] + phosphatidyl-N-methylethanolamine (1-18:1, 2-16:1) [endoplasmic reticulum membrane]
   Genes: CHO2

49. phosphatidyl-N-methylethanolamine methyltransferase (1-18:1, 2-16:1), ER membrane (No1)
   S-adenosyl-L-methionine [endoplasmic reticulum membrane] + phosphatidyl-N-methylethanolamine (1-18:1, 2-16:1) [endoplasmic reticulum membrane] + 3.9683e-05 prot_A0A0L8RH39 [cytoplasm] → H+ [endoplasmic reticulum membrane] + S-adenosyl-L-homocysteine [endoplasmic reticulum membrane] + phosphatidyl-N,N-dimethylethanolamine (1-18:1, 2-16:1) [endoplasmic reticulum membrane]
   Genes: OPI3

50. phosphatidyl-N,N-dimethylethanolamine methyltransferase (1-18:1, 2-16:1), ER membrane (No1)
   S-adenosyl-L-methionine [endoplasmic reticulum membrane] + phosphatidyl-N,N-dimethylethanolamine (1-18:1, 2-16:1) [endoplasmic reticulum membrane] + 3.9683e-05 prot_A0A0L8RH39 [cytoplasm] → H+ [endoplasmic reticulum membrane] + S-adenosyl-L-homocysteine [endoplasmic reticulum membrane] + phosphatidylcholine (1-18:1, 2-16:1) [endoplasmic reticulum membrane]
   Genes: OPI3

51. PC phospholipase B (1-18:1, 2-16:1), ER membrane (No1)
   H2O [endoplasmic reticulum membrane] + phosphatidylcholine (1-18:1, 2-16:1) [endoplasmic reticulum membrane] + 1.4065e-07 prot_A0A0L8RCW1 [cytoplasm] → H+ [endoplasmic reticulum membrane] + palmitoleate [endoplasmic reticulum membrane] + 1-acylglycerophosphocholine (18:1) [endoplasmic reticulum membrane]
   Genes: NTE1

52. LPC phospholipase B (18:1), ER membrane (No1)
   H2O [endoplasmic reticulum membrane] + 1-acylglycerophosphocholine (18:1) [endoplasmic reticulum membrane] + 1.4065e-07 prot_A0A0L8RCW1 [cytoplasm] → H+ [endoplasmic reticulum membrane] + oleate [endoplasmic reticulum membrane] + sn-glycero-3-phosphocholine [endoplasmic reticulum membrane]
   Genes: NTE1

53. PE methyltransferase (1-18:1, 2-16:1), ER membrane (No2)
   3.9683e-05 prot_A0A0L8RH39 [cytoplasm] + pmet_r_2491 [endoplasmic reticulum membrane] → H+ [endoplasmic reticulum membrane] + S-adenosyl-L-homocysteine [endoplasmic reticulum membrane] + phosphatidyl-N-methylethanolamine (1-18:1, 2-16:1) [endoplasmic reticulum membrane]
   Genes: OPI3

54. cholinephosphotransferase (1-18:1, 2-16:1), ER membrane, EC 2.7.8.1, 2.7.8.2
   diglyceride (1-18:1, 2-16:1) + CDP-choline → H+ + CMP + phosphatidylcholine (1-18:1, 2-16:1)  (endoplasmic reticulum membrane)
   Genes: EPT1 or CPT1

55. CDP-diacylglycerol synthase (1-18:1, 2-16:1), ER membrane (No1)
   H+ [endoplasmic reticulum membrane] + phosphatidate (1-18:1, 2-16:1) [endoplasmic reticulum membrane] + CTP [endoplasmic reticulum membrane] + 3.1141e-05 prot_A0A0L8RNI6 [cytoplasm] → diphosphate [endoplasmic reticulum membrane] + CDP-diacylglycerol (1-18:1, 2-16:1) [endoplasmic reticulum membrane]
   Genes: CDS1

56. PS synthase (1-18:1, 2-16:1), ER membrane (No1)
   CDP-diacylglycerol (1-18:1, 2-16:1) [endoplasmic reticulum membrane] + L-serine [endoplasmic reticulum membrane] + 0.00017921 prot_A0A0L8RKF8 [cytoplasm] → H+ [endoplasmic reticulum membrane] + CMP [endoplasmic reticulum membrane] + phosphatidyl-L-serine (1-18:1, 2-16:1) [endoplasmic reticulum membrane]
   Genes: CHO1

57. PI synthase (1-18:1, 2-16:1), ER membrane (No1)
   CDP-diacylglycerol (1-18:1, 2-16:1) [endoplasmic reticulum membrane] + myo-inositol [endoplasmic reticulum membrane] + 0.00061275 prot_A0A0L8RAG2 [cytoplasm] → H+ [endoplasmic reticulum membrane] + CMP [endoplasmic reticulum membrane] + 1-phosphatidyl-1D-myo-inositol (1-18:1, 2-16:1) [endoplasmic reticulum membrane]
   Genes: PIS1

58. CDP-diacylglycerol synthase (1-18:1, 2-16:1), ER membrane (reversible) (No1)
   diphosphate [endoplasmic reticulum membrane] + CDP-diacylglycerol (1-18:1, 2-16:1) [endoplasmic reticulum membrane] + 3.1141e-05 prot_A0A0L8RNI6 [cytoplasm] → H+ [endoplasmic reticulum membrane] + phosphatidate (1-18:1, 2-16:1) [endoplasmic reticulum membrane] + CTP [endoplasmic reticulum membrane]
   Genes: CDS1

59. DAG kinase (1-16:0, 2-18:1), ER membrane, EC 2.7.1.174
   diglyceride (1-16:0, 2-18:1) + CTP → H+ + phosphatidate (1-16:0, 2-18:1) + CDP  (endoplasmic reticulum membrane)
   Genes: DGK1

60. PA phosphatase (1-16:0, 2-18:1), ER membrane, EC 3.1.3.4
   H2O + phosphatidate (1-16:0, 2-18:1) → phosphate + diglyceride (1-16:0, 2-18:1)  (endoplasmic reticulum membrane)
   Genes: PAH1

61. ethanolaminephosphotransferase (1-16:0, 2-18:1), ER membrane, EC 2.7.8.1, 2.7.8.2
   diglyceride (1-16:0, 2-18:1) + CDP-ethanolamine → H+ + CMP + phosphatidylethanolamine (1-16:0, 2-18:1)  (endoplasmic reticulum membrane)
   Genes: EPT1

62. PE methyltransferase (1-16:0, 2-18:1), ER membrane (arm)
   S-adenosyl-L-methionine + phosphatidylethanolamine (1-16:0, 2-18:1) → pmet_r_2492  (endoplasmic reticulum membrane)
   Genes: CHO2 or OPI3

63. PE methyltransferase (1-16:0, 2-18:1), ER membrane (No1)
   9.7012e-06 prot_A0A0L8RJQ0 [cytoplasm] + pmet_r_2492 [endoplasmic reticulum membrane] → H+ [endoplasmic reticulum membrane] + S-adenosyl-L-homocysteine [endoplasmic reticulum membrane] + phosphatidyl-N-methylethanolamine (1-16:0, 2-18:1) [endoplasmic reticulum membrane]
   Genes: CHO2

64. phosphatidyl-N-methylethanolamine methyltransferase (1-16:0, 2-18:1), ER membrane (No1)
   S-adenosyl-L-methionine [endoplasmic reticulum membrane] + phosphatidyl-N-methylethanolamine (1-16:0, 2-18:1) [endoplasmic reticulum membrane] + 3.9683e-05 prot_A0A0L8RH39 [cytoplasm] → H+ [endoplasmic reticulum membrane] + S-adenosyl-L-homocysteine [endoplasmic reticulum membrane] + phosphatidyl-N,N-dimethylethanolamine (1-16:0, 2-18:1) [endoplasmic reticulum membrane]
   Genes: OPI3

65. phosphatidyl-N,N-dimethylethanolamine methyltransferase (1-16:0, 2-18:1), ER membrane (No1)
   S-adenosyl-L-methionine [endoplasmic reticulum membrane] + phosphatidyl-N,N-dimethylethanolamine (1-16:0, 2-18:1) [endoplasmic reticulum membrane] + 3.9683e-05 prot_A0A0L8RH39 [cytoplasm] → H+ [endoplasmic reticulum membrane] + S-adenosyl-L-homocysteine [endoplasmic reticulum membrane] + phosphatidylcholine (1-16:0, 2-18:1) [endoplasmic reticulum membrane]
   Genes: OPI3

66. PC phospholipase B (1-16:0, 2-18:1), ER membrane (No1)
   H2O [endoplasmic reticulum membrane] + phosphatidylcholine (1-16:0, 2-18:1) [endoplasmic reticulum membrane] + 1.4065e-07 prot_A0A0L8RCW1 [cytoplasm] → H+ [endoplasmic reticulum membrane] + oleate [endoplasmic reticulum membrane] + 1-acylglycerophosphocholine (16:0) [endoplasmic reticulum membrane]
   Genes: NTE1

67. LPC phospholipase B (16:0), ER membrane (No1)
   H2O [endoplasmic reticulum membrane] + 1-acylglycerophosphocholine (16:0) [endoplasmic reticulum membrane] + 1.4065e-07 prot_A0A0L8RCW1 [cytoplasm] → H+ [endoplasmic reticulum membrane] + palmitate [endoplasmic reticulum membrane] + sn-glycero-3-phosphocholine [endoplasmic reticulum membrane]
   Genes: NTE1

68. PE methyltransferase (1-16:0, 2-18:1), ER membrane (No2)
   3.9683e-05 prot_A0A0L8RH39 [cytoplasm] + pmet_r_2492 [endoplasmic reticulum membrane] → H+ [endoplasmic reticulum membrane] + S-adenosyl-L-homocysteine [endoplasmic reticulum membrane] + phosphatidyl-N-methylethanolamine (1-16:0, 2-18:1) [endoplasmic reticulum membrane]
   Genes: OPI3

69. cholinephosphotransferase (1-16:0, 2-18:1), ER membrane, EC 2.7.8.1, 2.7.8.2
   diglyceride (1-16:0, 2-18:1) + CDP-choline → H+ + CMP + phosphatidylcholine (1-16:0, 2-18:1)  (endoplasmic reticulum membrane)
   Genes: EPT1 or CPT1

70. CDP-diacylglycerol synthase (1-16:0, 2-18:1), ER membrane (No1)
   H+ [endoplasmic reticulum membrane] + phosphatidate (1-16:0, 2-18:1) [endoplasmic reticulum membrane] + CTP [endoplasmic reticulum membrane] + 3.1141e-05 prot_A0A0L8RNI6 [cytoplasm] → diphosphate [endoplasmic reticulum membrane] + CDP-diacylglycerol (1-16:0, 2-18:1) [endoplasmic reticulum membrane]
   Genes: CDS1

71. PS synthase (1-16:0, 2-18:1), ER membrane (No1)
   CDP-diacylglycerol (1-16:0, 2-18:1) [endoplasmic reticulum membrane] + L-serine [endoplasmic reticulum membrane] + 0.00017921 prot_A0A0L8RKF8 [cytoplasm] → H+ [endoplasmic reticulum membrane] + CMP [endoplasmic reticulum membrane] + phosphatidyl-L-serine (1-16:0, 2-18:1) [endoplasmic reticulum membrane]
   Genes: CHO1

72. PI synthase (1-16:0, 2-18:1), ER membrane (No1)
   CDP-diacylglycerol (1-16:0, 2-18:1) [endoplasmic reticulum membrane] + myo-inositol [endoplasmic reticulum membrane] + 0.00061275 prot_A0A0L8RAG2 [cytoplasm] → H+ [endoplasmic reticulum membrane] + CMP [endoplasmic reticulum membrane] + 1-phosphatidyl-1D-myo-inositol (1-16:0, 2-18:1) [endoplasmic reticulum membrane]
   Genes: PIS1

73. CDP-diacylglycerol synthase (1-16:0, 2-18:1), ER membrane (reversible) (No1)
   diphosphate [endoplasmic reticulum membrane] + CDP-diacylglycerol (1-16:0, 2-18:1) [endoplasmic reticulum membrane] + 3.1141e-05 prot_A0A0L8RNI6 [cytoplasm] → H+ [endoplasmic reticulum membrane] + phosphatidate (1-16:0, 2-18:1) [endoplasmic reticulum membrane] + CTP [endoplasmic reticulum membrane]
   Genes: CDS1

74. DAG kinase (1-16:1, 2-18:1), ER membrane, EC 2.7.1.174
   diglyceride (1-16:1, 2-18:1) + CTP → H+ + phosphatidate (1-16:1, 2-18:1) + CDP  (endoplasmic reticulum membrane)
   Genes: DGK1

75. PA phosphatase (1-16:1, 2-18:1), ER membrane, EC 3.1.3.4
   H2O + phosphatidate (1-16:1, 2-18:1) → phosphate + diglyceride (1-16:1, 2-18:1)  (endoplasmic reticulum membrane)
   Genes: PAH1

76. ethanolaminephosphotransferase (1-16:1, 2-18:1), ER membrane, EC 2.7.8.1, 2.7.8.2
   diglyceride (1-16:1, 2-18:1) + CDP-ethanolamine → H+ + CMP + phosphatidylethanolamine (1-16:1, 2-18:1)  (endoplasmic reticulum membrane)
   Genes: EPT1

77. PE methyltransferase (1-16:1, 2-18:1), ER membrane (arm)
   S-adenosyl-L-methionine + phosphatidylethanolamine (1-16:1, 2-18:1) → pmet_r_2493  (endoplasmic reticulum membrane)
   Genes: CHO2 or OPI3

78. PE methyltransferase (1-16:1, 2-18:1), ER membrane (No1)
   9.7012e-06 prot_A0A0L8RJQ0 [cytoplasm] + pmet_r_2493 [endoplasmic reticulum membrane] → H+ [endoplasmic reticulum membrane] + S-adenosyl-L-homocysteine [endoplasmic reticulum membrane] + phosphatidyl-N-methylethanolamine (1-16:1, 2-18:1) [endoplasmic reticulum membrane]
   Genes: CHO2

79. phosphatidyl-N-methylethanolamine methyltransferase (1-16:1, 2-18:1), ER membrane (No1)
   S-adenosyl-L-methionine [endoplasmic reticulum membrane] + phosphatidyl-N-methylethanolamine (1-16:1, 2-18:1) [endoplasmic reticulum membrane] + 3.9683e-05 prot_A0A0L8RH39 [cytoplasm] → H+ [endoplasmic reticulum membrane] + S-adenosyl-L-homocysteine [endoplasmic reticulum membrane] + phosphatidyl-N,N-dimethylethanolamine (1-16:1, 2-18:1) [endoplasmic reticulum membrane]
   Genes: OPI3

80. phosphatidyl-N,N-dimethylethanolamine methyltransferase (1-16:1, 2-18:1), ER membrane (No1)
   S-adenosyl-L-methionine [endoplasmic reticulum membrane] + phosphatidyl-N,N-dimethylethanolamine (1-16:1, 2-18:1) [endoplasmic reticulum membrane] + 3.9683e-05 prot_A0A0L8RH39 [cytoplasm] → H+ [endoplasmic reticulum membrane] + S-adenosyl-L-homocysteine [endoplasmic reticulum membrane] + phosphatidylcholine (1-16:1, 2-18:1) [endoplasmic reticulum membrane]
   Genes: OPI3

81. PC phospholipase B (1-16:1, 2-18:1), ER membrane (No1)
   H2O [endoplasmic reticulum membrane] + phosphatidylcholine (1-16:1, 2-18:1) [endoplasmic reticulum membrane] + 1.4065e-07 prot_A0A0L8RCW1 [cytoplasm] → H+ [endoplasmic reticulum membrane] + oleate [endoplasmic reticulum membrane] + 1-acylglycerophosphocholine (16:1) [endoplasmic reticulum membrane]
   Genes: NTE1

82. PE methyltransferase (1-16:1, 2-18:1), ER membrane (No2)
   3.9683e-05 prot_A0A0L8RH39 [cytoplasm] + pmet_r_2493 [endoplasmic reticulum membrane] → H+ [endoplasmic reticulum membrane] + S-adenosyl-L-homocysteine [endoplasmic reticulum membrane] + phosphatidyl-N-methylethanolamine (1-16:1, 2-18:1) [endoplasmic reticulum membrane]
   Genes: OPI3

83. cholinephosphotransferase (1-16:1, 2-18:1), ER membrane, EC 2.7.8.1, 2.7.8.2
   diglyceride (1-16:1, 2-18:1) + CDP-choline → H+ + CMP + phosphatidylcholine (1-16:1, 2-18:1)  (endoplasmic reticulum membrane)
   Genes: EPT1 or CPT1

84. CDP-diacylglycerol synthase (1-16:1, 2-18:1), ER membrane (No1)
   H+ [endoplasmic reticulum membrane] + phosphatidate (1-16:1, 2-18:1) [endoplasmic reticulum membrane] + CTP [endoplasmic reticulum membrane] + 3.1141e-05 prot_A0A0L8RNI6 [cytoplasm] → diphosphate [endoplasmic reticulum membrane] + CDP-diacylglycerol (1-16:1, 2-18:1) [endoplasmic reticulum membrane]
   Genes: CDS1

85. PS synthase (1-16:1, 2-18:1), ER membrane (No1)
   CDP-diacylglycerol (1-16:1, 2-18:1) [endoplasmic reticulum membrane] + L-serine [endoplasmic reticulum membrane] + 0.00017921 prot_A0A0L8RKF8 [cytoplasm] → H+ [endoplasmic reticulum membrane] + CMP [endoplasmic reticulum membrane] + phosphatidyl-L-serine (1-16:1, 2-18:1) [endoplasmic reticulum membrane]
   Genes: CHO1

86. PI synthase (1-16:1, 2-18:1), ER membrane (No1)
   CDP-diacylglycerol (1-16:1, 2-18:1) [endoplasmic reticulum membrane] + myo-inositol [endoplasmic reticulum membrane] + 0.00061275 prot_A0A0L8RAG2 [cytoplasm] → H+ [endoplasmic reticulum membrane] + CMP [endoplasmic reticulum membrane] + 1-phosphatidyl-1D-myo-inositol (1-16:1, 2-18:1) [endoplasmic reticulum membrane]
   Genes: PIS1

87. CDP-diacylglycerol synthase (1-16:1, 2-18:1), ER membrane (reversible) (No1)
   diphosphate [endoplasmic reticulum membrane] + CDP-diacylglycerol (1-16:1, 2-18:1) [endoplasmic reticulum membrane] + 3.1141e-05 prot_A0A0L8RNI6 [cytoplasm] → H+ [endoplasmic reticulum membrane] + phosphatidate (1-16:1, 2-18:1) [endoplasmic reticulum membrane] + CTP [endoplasmic reticulum membrane]
   Genes: CDS1

88. DAG kinase (1-18:0, 2-18:1), ER membrane, EC 2.7.1.174
   diglyceride (1-18:0, 2-18:1) + CTP → H+ + phosphatidate (1-18:0, 2-18:1) + CDP  (endoplasmic reticulum membrane)
   Genes: DGK1

89. PA phosphatase (1-18:0, 2-18:1), ER membrane, EC 3.1.3.4
   H2O + phosphatidate (1-18:0, 2-18:1) → phosphate + diglyceride (1-18:0, 2-18:1)  (endoplasmic reticulum membrane)
   Genes: PAH1

90. ethanolaminephosphotransferase (1-18:0, 2-18:1), ER membrane, EC 2.7.8.1, 2.7.8.2
   diglyceride (1-18:0, 2-18:1) + CDP-ethanolamine → H+ + CMP + phosphatidylethanolamine (1-18:0, 2-18:1)  (endoplasmic reticulum membrane)
   Genes: EPT1

91. PE methyltransferase (1-18:0, 2-18:1), ER membrane (arm)
   S-adenosyl-L-methionine + phosphatidylethanolamine (1-18:0, 2-18:1) → pmet_r_2494  (endoplasmic reticulum membrane)
   Genes: CHO2 or OPI3

92. PE methyltransferase (1-18:0, 2-18:1), ER membrane (No1)
   9.7012e-06 prot_A0A0L8RJQ0 [cytoplasm] + pmet_r_2494 [endoplasmic reticulum membrane] → H+ [endoplasmic reticulum membrane] + S-adenosyl-L-homocysteine [endoplasmic reticulum membrane] + phosphatidyl-N-methylethanolamine (1-18:0, 2-18:1) [endoplasmic reticulum membrane]
   Genes: CHO2

93. phosphatidyl-N-methylethanolamine methyltransferase (1-18:0, 2-18:1), ER membrane (No1)
   S-adenosyl-L-methionine [endoplasmic reticulum membrane] + phosphatidyl-N-methylethanolamine (1-18:0, 2-18:1) [endoplasmic reticulum membrane] + 3.9683e-05 prot_A0A0L8RH39 [cytoplasm] → H+ [endoplasmic reticulum membrane] + S-adenosyl-L-homocysteine [endoplasmic reticulum membrane] + phosphatidyl-N,N-dimethylethanolamine (1-18:0, 2-18:1) [endoplasmic reticulum membrane]
   Genes: OPI3

94. phosphatidyl-N,N-dimethylethanolamine methyltransferase (1-18:0, 2-18:1), ER membrane (No1)
   S-adenosyl-L-methionine [endoplasmic reticulum membrane] + phosphatidyl-N,N-dimethylethanolamine (1-18:0, 2-18:1) [endoplasmic reticulum membrane] + 3.9683e-05 prot_A0A0L8RH39 [cytoplasm] → H+ [endoplasmic reticulum membrane] + S-adenosyl-L-homocysteine [endoplasmic reticulum membrane] + phosphatidylcholine (1-18:0, 2-18:1) [endoplasmic reticulum membrane]
   Genes: OPI3

95. PC phospholipase B (1-18:0, 2-18:1), ER membrane (No1)
   H2O [endoplasmic reticulum membrane] + phosphatidylcholine (1-18:0, 2-18:1) [endoplasmic reticulum membrane] + 1.4065e-07 prot_A0A0L8RCW1 [cytoplasm] → H+ [endoplasmic reticulum membrane] + oleate [endoplasmic reticulum membrane] + 1-acylglycerophosphocholine (18:0) [endoplasmic reticulum membrane]
   Genes: NTE1

96. PE methyltransferase (1-18:0, 2-18:1), ER membrane (No2)
   3.9683e-05 prot_A0A0L8RH39 [cytoplasm] + pmet_r_2494 [endoplasmic reticulum membrane] → H+ [endoplasmic reticulum membrane] + S-adenosyl-L-homocysteine [endoplasmic reticulum membrane] + phosphatidyl-N-methylethanolamine (1-18:0, 2-18:1) [endoplasmic reticulum membrane]
   Genes: OPI3

97. cholinephosphotransferase (1-18:0, 2-18:1), ER membrane, EC 2.7.8.1, 2.7.8.2
   diglyceride (1-18:0, 2-18:1) + CDP-choline → H+ + CMP + phosphatidylcholine (1-18:0, 2-18:1)  (endoplasmic reticulum membrane)
   Genes: EPT1 or CPT1

98. CDP-diacylglycerol synthase (1-18:0, 2-18:1), ER membrane (No1)
   H+ [endoplasmic reticulum membrane] + phosphatidate (1-18:0, 2-18:1) [endoplasmic reticulum membrane] + CTP [endoplasmic reticulum membrane] + 3.1141e-05 prot_A0A0L8RNI6 [cytoplasm] → diphosphate [endoplasmic reticulum membrane] + CDP-diacylglycerol (1-18:0, 2-18:1) [endoplasmic reticulum membrane]
   Genes: CDS1

99. PS synthase (1-18:0, 2-18:1), ER membrane (No1)
   CDP-diacylglycerol (1-18:0, 2-18:1) [endoplasmic reticulum membrane] + L-serine [endoplasmic reticulum membrane] + 0.00017921 prot_A0A0L8RKF8 [cytoplasm] → H+ [endoplasmic reticulum membrane] + CMP [endoplasmic reticulum membrane] + phosphatidyl-L-serine (1-18:0, 2-18:1) [endoplasmic reticulum membrane]
   Genes: CHO1

100. PI synthase (1-18:0, 2-18:1), ER membrane (No1)
   CDP-diacylglycerol (1-18:0, 2-18:1) [endoplasmic reticulum membrane] + myo-inositol [endoplasmic reticulum membrane] + 0.00061275 prot_A0A0L8RAG2 [cytoplasm] → H+ [endoplasmic reticulum membrane] + CMP [endoplasmic reticulum membrane] + 1-phosphatidyl-1D-myo-inositol (1-18:0, 2-18:1) [endoplasmic reticulum membrane]
   Genes: PIS1

101. CDP-diacylglycerol synthase (1-18:0, 2-18:1), ER membrane (reversible) (No1)
   diphosphate [endoplasmic reticulum membrane] + CDP-diacylglycerol (1-18:0, 2-18:1) [endoplasmic reticulum membrane] + 3.1141e-05 prot_A0A0L8RNI6 [cytoplasm] → H+ [endoplasmic reticulum membrane] + phosphatidate (1-18:0, 2-18:1) [endoplasmic reticulum membrane] + CTP [endoplasmic reticulum membrane]
   Genes: CDS1

102. DAG kinase (1-18:1, 2-18:1), ER membrane, EC 2.7.1.174
   diglyceride (1-18:1, 2-18:1) + CTP → H+ + phosphatidate (1-18:1, 2-18:1) + CDP  (endoplasmic reticulum membrane)
   Genes: DGK1

103. PA phosphatase (1-18:1, 2-18:1), ER membrane, EC 3.1.3.4
   H2O + phosphatidate (1-18:1, 2-18:1) → phosphate + diglyceride (1-18:1, 2-18:1)  (endoplasmic reticulum membrane)
   Genes: PAH1

104. ethanolaminephosphotransferase (1-18:1, 2-18:1), ER membrane, EC 2.7.8.1, 2.7.8.2
   diglyceride (1-18:1, 2-18:1) + CDP-ethanolamine → H+ + CMP + phosphatidylethanolamine (1-18:1, 2-18:1)  (endoplasmic reticulum membrane)
   Genes: EPT1

105. PE methyltransferase (1-18:1, 2-18:1), ER membrane (arm)
   S-adenosyl-L-methionine + phosphatidylethanolamine (1-18:1, 2-18:1) → pmet_r_2495  (endoplasmic reticulum membrane)
   Genes: CHO2 or OPI3

106. PE methyltransferase (1-18:1, 2-18:1), ER membrane (No1)
   9.7012e-06 prot_A0A0L8RJQ0 [cytoplasm] + pmet_r_2495 [endoplasmic reticulum membrane] → H+ [endoplasmic reticulum membrane] + S-adenosyl-L-homocysteine [endoplasmic reticulum membrane] + phosphatidyl-N-methylethanolamine (1-18:1, 2-18:1) [endoplasmic reticulum membrane]
   Genes: CHO2

107. phosphatidyl-N-methylethanolamine methyltransferase (1-18:1, 2-18:1), ER membrane (No1)
   S-adenosyl-L-methionine [endoplasmic reticulum membrane] + phosphatidyl-N-methylethanolamine (1-18:1, 2-18:1) [endoplasmic reticulum membrane] + 3.9683e-05 prot_A0A0L8RH39 [cytoplasm] → H+ [endoplasmic reticulum membrane] + S-adenosyl-L-homocysteine [endoplasmic reticulum membrane] + phosphatidyl-N,N-dimethylethanolamine (1-18:1, 2-18:1) [endoplasmic reticulum membrane]
   Genes: OPI3

108. phosphatidyl-N,N-dimethylethanolamine methyltransferase (1-18:1, 2-18:1), ER membrane (No1)
   S-adenosyl-L-methionine [endoplasmic reticulum membrane] + phosphatidyl-N,N-dimethylethanolamine (1-18:1, 2-18:1) [endoplasmic reticulum membrane] + 3.9683e-05 prot_A0A0L8RH39 [cytoplasm] → H+ [endoplasmic reticulum membrane] + S-adenosyl-L-homocysteine [endoplasmic reticulum membrane] + phosphatidylcholine (1-18:1, 2-18:1) [endoplasmic reticulum membrane]
   Genes: OPI3

Subsystem: Glycerophospholipid metabolism